Organism: Eucalyptus grandis
Source: MapMan bin assignment (PLAZA 5.0)

Tyrosine aminotransferase (1):
- LOC104448486 (probable aminotransferase TAT2)

4-hydroxyphenylpyruvate dioxygenase (3):
- LOC104442242 (4-hydroxyphenylpyruvate dioxygenase)
- LOC104442253 (4-hydroxyphenylpyruvate dioxygenase)
- LOC104442261 (4-hydroxyphenylpyruvate dioxygenase)

Homogentisate phytyltransferase (1):
LOC104437423

MPBQ-methyltransferase (1):
- LOC104427271 (2-methyl-6-phytyl-1,4-hydroquinone methyltransferase, chloroplastic)

Cyclase (1):
LOC104437768

Methyltransferase (1):
LOC104424262

Phytol kinase (5):
- LOC104456195 (probable phytol kinase 2, chloroplastic)
- Eucgr.I00621
- LOC104454124 (probable phytol kinase 1, chloroplastic)
- LOC104418392 (probable phytol kinase 2, chloroplastic)
- LOC104418390 (probable phytol kinase 3, chloroplastic)

Phytyl-phosphate kinase (1):
- LOC104448606 (protein VTE6, chloroplastic)

MapMan bin: Redox homeostasis > tocopherol biosynthesis
Identifier: 10.6
Parent bin: Redox homeostasis
Child terms with annotated genes: Redox homeostasis > tocopherol biosynthesis > tyrosine aminotransferase (1); Redox homeostasis > tocopherol biosynthesis > 4-hydroxyphenylpyruvate dioxygenase (HPPD) (3); Redox homeostasis > tocopherol biosynthesis > homogentisate phytyltransferase (VTE2/HPT) (1); Redox homeostasis > tocopherol biosynthesis > MPBQ-methyltransferase (VTE3) (1); Redox homeostasis > tocopherol biosynthesis > tocopherol cyclase (VTE1/TC) (1); Redox homeostasis > tocopherol biosynthesis > gamma-tocopherol methyltransferase (VTE4/TMT) (1); Redox homeostasis > tocopherol biosynthesis > phytol kinase (VTE5) (5); Redox homeostasis > tocopherol biosynthesis > phytyl-phosphate kinase (VTE6) (1)
